Organism: Moraxella pluranimalium. Proteins placed by automatic annotation (unreviewed entries).

Member: ribonucleoside-diphosphate reductase (EC 1.17.4.1). Genes: B0680_04680 (A0A1T0CQU4)
  a 2'-deoxyribonucleoside 5'-diphosphate + [thioredoxin]-disulfide + H2O = a ribonucleoside 5'-diphosphate + [thioredoxin]-dithiol [RHEA:23252]
Other members. Genes: B0680_10585 (A0A1T0CCD7), B0680_01085 (A0A1T0CUE9)

Pathway: DNA replication (genetic information processing) in Moraxella pluranimalium.
